A KEGG organism pathway
Organism: Acidovorax facilis (Prokaryotes > Bacteria > Betaproteobacteria > Acidovorax)
Projected from a reference pathway through KEGG orthologs, so not all of it need apply to this organism.
Only part of this genome's gene assignments is listed here.

[Reactions]
- 5-Aminopentanoate <=> 5-Oxopentanoate. 5-Aminopentanoate + 2-Oxoglutarate <=> 5-Oxopentanoate + L-Glutamate (R02274, EC 2.6.1.48). Catalysed by 5-aminovalerate/4-aminobutyrate aminotransferase: gabT (ACN9MJ_11640).
- Acetoacetyl-CoA => Acetyl-CoA. 2 Acetyl-CoA <=> CoA + Acetoacetyl-CoA (R00238, EC 2.3.1.9). Catalysed by acetyl-CoA C-acetyltransferase: ACN9MJ_13815, ACN9MJ_21845.
- [Dihydrolipoyllysine-residue succinyltransferase] S-glutaryldihydrolipoyllysine => Glutaryl-CoA. Glutaryl-CoA + Enzyme N6-(dihydrolipoyl)lysine <=> CoA + [Dihydrolipoyllysine-residue succinyltransferase] S-glutaryldihydrolipoyllysine (R02571, EC 2.3.1.61). Catalysed by 2-oxoglutarate dehydrogenase E2 component (dihydrolipoamide succinyltransferase): odhB (ACN9MJ_11215).

The pathway described above: Lysine degradation - Acidovorax facilis
KEGG pathway afac00310
Class: Metabolism > Amino acid metabolism
